Ethanolamine degradation in Gordonia sputi NBRC 100414

Class: Amine and polyamine degradation. Proteins placed by automatic annotation (unreviewed entries).

Member: ethanolamine ammonia-lyase (EC 4.3.1.7). Genes: eutC (GOSPT_089_00500, H5U357), eutB (GOSPT_089_00510, H5U358)
  ethanolamine = acetaldehyde + NH4(+) [RHEA:15313]
